Pentose phosphate pathway in Draconibacterium orientale FH5
Subsystem of EMBL GEMs Draconibacterium orientale FH5, a genome-scale metabolic model of Draconibacterium orientale FH5. It holds 12 reactions and 12 genes.
The model file names no subsystems; reactions are grouped by the subsystem or pathway that their identifiers have in BiGG, VMH, KEGG or MetaCyc, so a group may be only a fragment of its pathway.

1. 2-dehydro-3-deoxy-phosphogluconate aldolase, EC 4.1.2.55
   2-Dehydro-3-deoxy-D-gluconate 6-phosphate => Glyceraldehyde 3-phosphate + Pyruvate  (cytosol)
   Genes: BMW53_RS09135

2. Transaldolase, EC 2.2.1.2
   Glyceraldehyde 3-phosphate + Sedoheptulose 7-phosphate <=> D-Erythrose 4-phosphate + D-Fructose 6-phosphate  (cytosol)
   Genes: BMW53_RS14565 or BMW53_RS08640

3. Sedoheptulose 1,7-bisphosphate D-glyceraldehyde-3-phosphate-lyase, EC 4.1.2.13
   Sedoheptulose 1,7-bisphosphate <=> Dihydroxyacetone phosphate + D-Erythrose 4-phosphate  (cytosol)
   Genes: fbaA

4. Transketolase, EC 2.2.1.1
   D-Erythrose 4-phosphate + D-Xylulose 5-phosphate <=> D-Fructose 6-phosphate + Glyceraldehyde 3-phosphate  (cytosol)
   Genes: BMW53_RS03880

5. Transketolase, EC 2.2.1.1
   Alpha-D-Ribose 5-phosphate + D-Xylulose 5-phosphate <=> Glyceraldehyde 3-phosphate + Sedoheptulose 7-phosphate  (cytosol)
   Genes: BMW53_RS03880

6. Phosphofructokinase (s7p), EC 2.7.1.11
   ATP + Sedoheptulose 7-phosphate => ADP + H+ + Sedoheptulose 1,7-bisphosphate  (cytosol)
   Genes: BMW53_RS04050

7. Beta-D-Glucose-6-phosphate NADP+ 1-oxoreductase, EC 1.1.1.49
   Nicotinamide adenine dinucleotide phosphate + Beta D glucose 6 phosphate => 6-phospho-D-glucono-1,5-lactone + H+ + Nicotinamide adenine dinucleotide phosphate - reduced  (cytosol)
   Genes: zwf

8. Glucose 6-phosphate dehydrogenase, EC 1.1.1.49
   D-Glucose 6-phosphate + Nicotinamide adenine dinucleotide phosphate <=> 6-phospho-D-glucono-1,5-lactone + H+ + Nicotinamide adenine dinucleotide phosphate - reduced  (cytosol)
   Genes: zwf

9. 6-phosphogluconolactonase, EC 3.1.1.31
   6-phospho-D-glucono-1,5-lactone + H2O => 6-Phospho-D-gluconate + H+  (cytosol)
   Genes: BMW53_RS05270 or pgl

10. Phosphogluconate dehydrogenase, EC 1.1.1.44
   6-Phospho-D-gluconate + Nicotinamide adenine dinucleotide phosphate => CO2 + Nicotinamide adenine dinucleotide phosphate - reduced + D-Ribulose 5-phosphate  (cytosol)
   Genes: gnd

11. Ribulose 5-phosphate 3-epimerase, EC 5.1.3.1
   D-Ribulose 5-phosphate <=> D-Xylulose 5-phosphate  (cytosol)
   Genes: rpe

12. Ribose-5-phosphate isomerase, EC 5.3.1.6
   Alpha-D-Ribose 5-phosphate <=> D-Ribulose 5-phosphate  (cytosol)
   Genes: rpiB

Genes: BMW53_RS09135, fbaA, zwf, gnd, BMW53_RS04050, BMW53_RS05270, pgl, rpe, rpiB, BMW53_RS14565, BMW53_RS08640, BMW53_RS03880